Sulfur metabolism - Clostridium autoethanogenum
KEGG pathway cah00920
Organism: Clostridium autoethanogenum (Prokaryotes > Bacteria > Clostridia > Clostridium)
Genes are placed on KEGG's reference pathway by orthology. The organism may not use every step.
Class: Metabolism > Energy metabolism

[Cysteine biosynthesis, serine => cysteine (module M00021, complete in this genome)]
(1) L-Serine => O-Acetyl-L-serine. L-Serine + Acetyl-CoA <=> O-Acetyl-L-serine + CoA (R00586, EC 2.3.1.30). Catalysed by serine O-acetyltransferase: cysE (CAETHG_1775).
(2) O-Acetyl-L-serine + Hydrogen sulfide => L-Cysteine. O-Acetyl-L-serine + Hydrogen sulfide <=> L-Cysteine + Acetate (R00897, EC 2.5.1.47). Catalysed by cysteine synthase: cysK (CAETHG_1776), cysK (CAETHG_0497), CAETHG_2922.

[Further reactions]
Sulfite <=> Hydrogen sulfide. Hydrogen sulfide + 3 NADP+ + 3 H2O <=> Sulfite + 3 NADPH + 3 H+ (R00858, EC 1.8.1.2). Catalysed by anaerobic sulfite reductase subunit C: asrC (CAETHG_0440); anaerobic sulfite reductase subunit A: asrA (CAETHG_0616); anaerobic sulfite reductase subunit B: asrB (CAETHG_0441), asrB (CAETHG_0617).
3'-Phosphoadenylyl sulfate => Adenylyl sulfate. 3'-Phosphoadenylyl sulfate + H2O <=> Adenylyl sulfate + Orthophosphate (R00508, EC 3.1.3.7). Catalysed by bifunctional oligoribonuclease and PAP phosphatase NrnA: CAETHG_3400.
Sulfite <=> Hydrogen sulfide. Sulfite + 3 NADH + 3 H+ <=> Hydrogen sulfide + 3 NAD+ + 3 H2O (R10146). Catalysed by anaerobic sulfite reductase subunit C: asrC; anaerobic sulfite reductase subunit A: asrA; anaerobic sulfite reductase subunit B: asrB.
L-Homoserine => O-Succinyl-L-homoserine. Succinyl-CoA + L-Homoserine <=> CoA + O-Succinyl-L-homoserine (R01777, EC 2.3.1.46). Catalysed by homoserine O-succinyltransferase/O-acetyltransferase: metA (CAETHG_0492).

[Other genes on the map]
CAETHG_3940: ABC transporter substrate-binding protein [K15553]
CAETHG_3938: ABC transporter permease [K15554]
CAETHG_3939: ABC transporter ATP-binding protein [K15555; EC 7.6.2.14]

[Modules complete in this genome]
Cysteine biosynthesis, serine => cysteine (M00021)
